Pathway: Phosphotransferase system (PTS) - Pseudarthrobacter defluvii
KEGG pathway pdel02060
Organism: Pseudarthrobacter defluvii (Prokaryotes > Bacteria > Actinomycetota > Pseudarthrobacter)
Projected from a reference pathway through KEGG orthologs, so not all of it need apply to this organism.
Only part of this genome's gene assignments is listed here.
Class: Environmental Information Processing > Membrane transport

Interactions and regulation (reference wiring, genes placed by orthology):
- Key: -> activation, -| inhibition, => induced expression, =| repressed expression, --- binding, -+- dissociation, ..> indirect effect, -/- lost interaction, ... state change.
- ptsP -> JCQ34_01810 [ptsH]/JCQ34_09765 [ptsH] (phosphorylation)
- JCQ34_01810 [ptsH]/JCQ34_09765 [ptsH] -> JCQ34_18685 [mtlA] (phosphorylation)
- JCQ34_18685 [mtlA] is linked to D-Mannitol 1-phosphate (relation type not given)
- JCQ34_01810 [ptsH]/JCQ34_09765 [ptsH] -> JCQ34_01815 [fruA]/JCQ34_13045 [fruB] (phosphorylation)
- JCQ34_01820 [fruK] is linked to beta-D-Fructose 1,6-bisphosphate (relation type not given)
- Mannitol is linked to JCQ34_18685 [mtlA] (relation type not given)

Genes:
- JCQ34_01820: hexose kinase [K00882; EC 2.7.1.56]
- JCQ34_13045: PTS sugar transporter subunit IIA [K02768; EC 2.7.1.202]
- JCQ34_01815: PTS sugar transporter subunit IIA [K02770; EC 2.7.1.202]
- JCQ34_01810: HPr family phosphocarrier protein [K02784]
- JCQ34_09765: HPr family phosphocarrier protein [K02784]
- JCQ34_18685: PTS mannitol transporter subunit IICBA [K02800; EC 2.7.1.197]
- ptsP (JCQ34_18695): phosphoenolpyruvate--protein phosphotransferase [K08483; EC 2.7.3.9]
